# Glycolysis / Gluconeogenesis - Methanosarcina sediminis Mfa9
KEGG pathway msds00010
Organism: Methanosarcina sediminis Mfa9
Derived from the reference map by orthology, which does not show that the pathway is active here.
Only part of this genome's gene assignments is listed here.
Class: Metabolism > Carbohydrate metabolism

Glycolysis is the process of converting glucose into pyruvate and generating small amounts of ATP (energy) and NADH (reducing power). It is a central pathway that produces important precursor metabolites: six-carbon compounds of glucose-6P and fructose-6P and three-carbon compounds of glycerone-P, glyceraldehyde-3P, glycerate-3P, phosphoenolpyruvate, and pyruvate. Acetyl-CoA, another important precursor metabolite, is produced by oxidative decarboxylation of pyruvate. When the enzyme genes of this pathway are examined in completely sequenced genomes, the reaction steps of three-carbon compounds from glycerone-P to pyruvate form a conserved core module, which is found in almost all organisms and which sometimes contains operon structures in bacterial genomes. Gluconeogenesis is a synthesis pathway of glucose from noncarbohydrate precursors. It is essentially a reversal of glycolysis with minor variations of alternative paths.

Reactions
* Glycerone phosphate <=> D-Glyceraldehyde 3-phosphate. D-Glyceraldehyde 3-phosphate <=> Glycerone phosphate (R01015, EC 5.3.1.1). Catalysed by triosephosphate isomerase (TIM): tpiA (ACSAZK_09760).
* 3-Phospho-D-glycerate <=> 2-Phospho-D-glycerate. 2-Phospho-D-glycerate <=> 3-Phospho-D-glycerate (R01518, EC 5.4.2.12). Catalysed by 2,3-bisphosphoglycerate-independent phosphoglycerate mutase: ACSAZK_10600.
* Phosphoenolpyruvate => Pyruvate. ATP + Pyruvate <=> ADP + Phosphoenolpyruvate (R00200, EC 2.7.1.40). Catalysed by pyruvate kinase: pyk (ACSAZK_06435).
* D-Fructose 1,6-bisphosphate => D-Fructose 6-phosphate. D-Fructose 1,6-bisphosphate + H2O <=> D-Fructose 6-phosphate + Orthophosphate (R00762, EC 3.1.3.11). Catalysed by fructose-1,6-bisphosphatase II: glpX (ACSAZK_14340).
* Pyruvate <=> Acetyl-CoA. 2 Reduced ferredoxin + Acetyl-CoA + CO2 + 2 H+ <=> 2 Oxidized ferredoxin + Pyruvate + CoA (R01196, EC 1.2.7.1). Catalysed by pyruvate ferredoxin oxidoreductase alpha subunit: porA (ACSAZK_10155).
* Pyruvate <=> Phosphoenolpyruvate. ATP + Pyruvate + Orthophosphate <=> AMP + Phosphoenolpyruvate + Diphosphate (R00206, EC 2.7.9.1). Catalysed by pyruvate, orthophosphate dikinase: ppdK (ACSAZK_12105).
* D-Glucose 1-phosphate <=> alpha-D-Glucose 6-phosphate (R00959, EC 5.4.2.2). Catalysed by phosphomannomutase / phosphoglucomutase: glmM (ACSAZK_11065).
